Pathway: Aminoacyl-tRNA biosynthesis - Puntigrus tetrazona (Sumatra barb)
KEGG pathway ptet00970
Organism: Puntigrus tetrazona (Sumatra barb) (Eukaryotes > Animals > Fishes > Cypriniformes)
Projected from a reference pathway through KEGG orthologs, so not all of it need apply to this organism.
Class: Genetic Information Processing > Translation

Reactions:
  L-Tyrosine => L-Tyrosyl-tRNA(Tyr). ATP + L-Tyrosine + tRNA(Tyr) <=> AMP + Diphosphate + L-Tyrosyl-tRNA(Tyr) (R02918, EC 6.1.1.1). Catalysed by tyrosyl-tRNA synthetase: yars1 (122323542), yars2 (122330754).
  L-Alanine => L-Alanyl-tRNA. ATP + L-Alanine + tRNA(Ala) <=> AMP + Diphosphate + L-Alanyl-tRNA (R03038, EC 6.1.1.7). Catalysed by alanyl-tRNA synthetase: aars2 (122328075), aars1 (122362791).
  L-Arginine => L-Arginyl-tRNA(Arg). ATP + L-Arginine + tRNA(Arg) <=> AMP + Diphosphate + L-Arginyl-tRNA(Arg) (R03646, EC 6.1.1.19). Catalysed by arginyl-tRNA synthetase: rars2 (122324352), rars1 (122341241).
  L-Asparagine => L-Asparaginyl-tRNA(Asn). ATP + L-Asparagine + tRNA(Asn) <=> AMP + Diphosphate + L-Asparaginyl-tRNA(Asn) (R03648, EC 6.1.1.22). Catalysed by asparaginyl-tRNA synthetase: nars1 (122341039), nars2 (122358937), 122362057.
  L-Asparaginyl-tRNA(Asn) => L-Aspartyl-tRNA(Asn). L-Asparaginyl-tRNA(Asn) + L-Glutamate + Orthophosphate + ADP <=> L-Aspartyl-tRNA(Asn) + L-Glutamine + ATP + H2O (R04212, EC 6.3.5.6). Catalysed by aspartyl-tRNA(Asn)/glutamyl-tRNA(Gln) amidotransferase subunit A: qrsl1 (122361461); aspartyl-tRNA(Asn)/glutamyl-tRNA(Gln) amidotransferase subunit C: gatc (122345722).
  L-Cysteine => L-Cysteinyl-tRNA(Cys). ATP + L-Cysteine + tRNA(Cys) <=> AMP + Diphosphate + L-Cysteinyl-tRNA(Cys) (R03650, EC 6.1.1.16). Catalysed by cysteinyl-tRNA synthetase: cars1 (122348604), cars2 (122349332), 122349559.
  L-Glutamine => Glutaminyl-tRNA. ATP + L-Glutamine + tRNA(Gln) <=> AMP + Diphosphate + Glutaminyl-tRNA (R03652, EC 6.1.1.18). Catalysed by glutaminyl-tRNA synthetase: qars1 (122350550).
  Glutaminyl-tRNA => L-Glutamyl-tRNA(Gln). Glutaminyl-tRNA + L-Glutamate + Orthophosphate + ADP <=> L-Glutamyl-tRNA(Gln) + L-Glutamine + ATP + H2O (R03905, EC 6.3.5.7). Catalysed by aspartyl-tRNA(Asn)/glutamyl-tRNA(Gln) amidotransferase subunit A: qrsl1; aspartyl-tRNA(Asn)/glutamyl-tRNA(Gln) amidotransferase subunit C: gatc.
  Glycine => Glycyl-tRNA(Gly). ATP + Glycine + tRNA(Gly) <=> AMP + Diphosphate + Glycyl-tRNA(Gly) (R03654, EC 6.1.1.14). Catalysed by glycyl-tRNA synthetase: gars1 (122329851).
  L-Histidine => L-Histidyl-tRNA(His). ATP + L-Histidine + tRNA(His) <=> AMP + Diphosphate + L-Histidyl-tRNA(His) (R03655, EC 6.1.1.21). Catalysed by histidyl-tRNA synthetase: hars (122357783).
  L-Isoleucine => L-Isoleucyl-tRNA(Ile). ATP + L-Isoleucine + tRNA(Ile) <=> AMP + Diphosphate + L-Isoleucyl-tRNA(Ile) (R03656, EC 6.1.1.5). Catalysed by isoleucyl-tRNA synthetase: 122354020, iars2 (122361650).
  L-Leucine => L-Leucyl-tRNA. ATP + L-Leucine + tRNA(Leu) <=> AMP + Diphosphate + L-Leucyl-tRNA (R03657, EC 6.1.1.4). Catalysed by leucyl-tRNA synthetase: 122326685, lars2 (122360567).
  L-Lysine => L-Lysyl-tRNA. ATP + L-Lysine + tRNA(Lys) <=> AMP + Diphosphate + L-Lysyl-tRNA (R03658, EC 6.1.1.6). Catalysed by lysyl-tRNA synthetase, class II: kars1 (122348733).
  L-Methionine => L-Methionyl-tRNA. ATP + L-Methionine + tRNA(Met) <=> AMP + Diphosphate + L-Methionyl-tRNA (R03659, EC 6.1.1.10). Catalysed by methionyl-tRNA synthetase: mars1 (122334335), mars2 (122358082).
  L-Methionyl-tRNA + 10-Formyltetrahydrofolate <=> Tetrahydrofolate + N-Formylmethionyl-tRNA (R03940, EC 2.1.2.9). Catalysed by methionyl-tRNA formyltransferase: mtfmt (122348370).
  L-Phenylalanine => L-Phenylalanyl-tRNA(Phe). ATP + L-Phenylalanine + tRNA(Phe) <=> AMP + Diphosphate + L-Phenylalanyl-tRNA(Phe) (R03660, EC 6.1.1.20). Catalysed by phenylalanyl-tRNA synthetase alpha chain: fars2 (122330134), farsa (122339029); phenylalanyl-tRNA synthetase beta chain: farsb (122358816).
  L-Proline => L-Prolyl-tRNA(Pro). ATP + L-Proline + tRNA(Pro) <=> AMP + Diphosphate + L-Prolyl-tRNA(Pro) (R03661, EC 6.1.1.15). Catalysed by prolyl-tRNA synthetase: 122346434; bifunctional glutamyl/prolyl-tRNA synthetase: eprs1 (122361685).
  L-Serine => L-Seryl-tRNA(Ser). ATP + L-Serine + tRNA(Ser) <=> AMP + Diphosphate + L-Seryl-tRNA(Ser) (R03662, EC 6.1.1.11). Catalysed by seryl-tRNA synthetase: sars1 (122329064), sars2 (122358419).
  L-Threonine => L-Threonyl-tRNA(Thr). ATP + L-Threonine + tRNA(Thr) <=> AMP + Diphosphate + L-Threonyl-tRNA(Thr) (R03663, EC 6.1.1.3). Catalysed by threonyl-tRNA synthetase: tars1 (122349138), 122349155, tars2 (122359841), tars3 (122362835).
  L-Tryptophan => L-Tryptophanyl-tRNA(Trp). ATP + L-Tryptophan + tRNA(Trp) <=> AMP + Diphosphate + L-Tryptophanyl-tRNA(Trp) (R03664, EC 6.1.1.2). Catalysed by tryptophanyl-tRNA synthetase: wars1 (122334498), wars2 (122351149).
  L-Valine => L-Valyl-tRNA(Val). ATP + L-Valine + tRNA(Val) <=> AMP + Diphosphate + L-Valyl-tRNA(Val) (R03665, EC 6.1.1.9). Catalysed by valyl-tRNA synthetase: vars2 (122323508), 122323892, vars1 (122360713).
  L-Aspartate => L-Aspartyl-tRNA(Asp). tRNA(Asp) + L-Aspartate + ATP <=> L-Aspartyl-tRNA(Asp) + Diphosphate + AMP (R05577, EC 6.1.1.12). Catalysed by aspartyl-tRNA synthetase: dars2 (122323586); aspartyl-tRNA synthetase: dars1 (122351826).
  L-Glutamate => L-Glutamyl-tRNA(Glu). tRNA(Glu) + L-Glutamate + ATP <=> L-Glutamyl-tRNA(Glu) + Diphosphate + AMP (R05578, EC 6.1.1.17). Catalysed by glutamyl-tRNA synthetase: ears2 (122359696); bifunctional glutamyl/prolyl-tRNA synthetase: eprs1.
  L-Serine => L-Seryl-tRNA(Sec). ATP + L-Serine + tRNA(Sec) <=> AMP + Diphosphate + L-Seryl-tRNA(Sec) (R08218, EC 6.1.1.11). Catalysed by seryl-tRNA synthetase: sars1, sars2.
  L-Seryl-tRNA(Sec) => O-Phosphoseryl-tRNA(Sec). L-Seryl-tRNA(Sec) + ATP <=> O-Phosphoseryl-tRNA(Sec) + ADP (R08223, EC 2.7.1.164). Catalysed by O-phosphoseryl-tRNA(Sec) kinase: pstk (122333488).
  O-Phosphoseryl-tRNA(Sec) => L-Selenocysteinyl-tRNA(Sec). O-Phosphoseryl-tRNA(Sec) + Selenophosphoric acid + H2O <=> L-Selenocysteinyl-tRNA(Sec) + 2 Orthophosphate (R08224, EC 2.9.1.2). Catalysed by O-phospho-L-seryl-tRNASec:L-selenocysteinyl-tRNA synthase: sepsecs (122348366).
